Pathway: Mismatch repair - Escherichia fergusonii
KEGG pathway efe03430
Organism: Escherichia fergusonii (Prokaryotes > Bacteria > Enterobacteria > Escherichia)
Derived from the reference map by orthology, which does not show that the pathway is active here.
Class: Genetic Information Processing > Replication and repair

DNA mismatch repair (MMR) is a highly conserved biological pathway that plays a key role in maintaining genomic stability. MMR corrects DNA mismatches generated during DNA replication, thereby preventing mutations from becoming permanent in dividing cells. MMR also suppresses homologous recombination and was recently shown to play a role in DNA damage signaling. Defects in MMR are associated with genome-wide instability, predisposition to certain types of cancer including HNPCC, resistance to certain chemotherapeutic agents, and abnormalities in meiosis and sterility in mammalian systems. The Escherichia coli MMR pathway has been extensively studied and is well characterized. In E. coli, the mismatch-activated MutS-MutL-ATP complex licenses MutH to incise the nearest unmethylated GATC sequence. UvrD and an exonuclease generate a gap. This gap is filled by pol III and DNA ligase. The GATC sites are then methylated by Dam. Several human MMR proteins have been identified based on their homology to E. coli MMR proteins. These include human homologs of MutS and MutL. Although E. coli MutS and MutL proteins are homodimers, human MutS and MutL homologs are heterodimers. The role of hemimethylated dGATC sites as a signal for strand discrimination is not conserved from E. coli to human. Human MMR is presumed to be nick-directed in vivo, and is thought to discriminate daughter and template strands using a strand-specific nick.

[Genes]
dnaE (EFER_0207): DNA polymerase III alpha subunit [K02337; EC 2.7.7.7]
dnaQ (EFER_0244): DNA polymerase III epsilon subunit [K02342; EC 2.7.7.7]
mutS (EFER_0334): methyl-directed mismatch repair protein [K03555]
xseA (EFER_0666): exonuclease VII, large subunit [K03601; EC 3.1.11.6]
ligA (EFER_0763): DNA ligase, NAD(+)-dependent [K01972; EC 6.5.1.2]
exoX (EFER_1229): DNA exonuclease X [K10857; EC 3.1.11.-]
EFER_1231: DNA polymerase III, theta subunit (modular protein) [K02345; EC 2.7.7.7]
holB (EFER_1828): DNA polymerase III, delta' subunit [K02341; EC 2.7.7.7]
sbcB (EFER_2094): exonuclease I [K01141; EC 3.1.11.1]
holA (EFER_2466): DNA polymerase III, delta subunit [K02340; EC 2.7.7.7]
dnaX (EFER_2547): DNA polymerase III/DNA elongation factor III, tau and gamma subunits [K02343; EC 2.7.7.7]
xseB (EFER_2603): exonuclease VII small subunit [K03602; EC 3.1.11.6]
mutH (EFER_2764): methyl-directed mismatch repair protein [K03573]
EFER_2805: putative helicase [K03657; EC 5.6.2.4]
recJ (EFER_2827): ssDNA exonuclease, 5'--> 3'-specific [K07462; EC 3.1.-.-]
dam (EFER_3353): DNA adenine methylase [K06223; EC 2.1.1.72]
uvrD (EFER_3689): DNA-dependent ATPase I and helicase II [K03657; EC 5.6.2.4]
dnaN (EFER_3996): DNA polymerase III, beta subunit [K02338; EC 2.7.7.7]
ssb (EFER_4161): Single-stranded DNA-binding protein [K03111]
mutL (EFER_4223): methyl-directed mismatch repair protein [K03572]
holC (EFER_4340): DNA polymerase III, chi subunit [K02339; EC 2.7.7.7]
holD (EFER_4413): DNA polymerase III, psi subunit [K02344; EC 2.7.7.7]
